Guanine degradation in Cyphomyrmex costatus

Class: Purine metabolism. Proteins placed by automatic annotation (unreviewed entries).

Sub-pathway: xanthine from guanine
Step 1 of 1: guanine deaminase (EC 3.5.4.3). Genes: ALC62_03027 (A0A151IMC0)
  guanine + H2O + H(+) = xanthine + NH4(+) [RHEA:14665]
